Glycolysis in Sphingobacterium lactis DSM 22361

Genome GCF_011046555.1 (Bacteroidota); 11 of 18 orthologous groups present.

- Pgi, Glucose-6-phosphate isomerase (COG0166; EC 5.3.1.9): G6N79_RS04325 (WP_103905583.1, 549 aa)
- PfkA, 6-phosphofructokinase, ATP- or PPi-dependent (COG0205; EC 2.7.1.11;EC 2.7.1.90): G6N79_RS02685 (WP_103905057.1, 324 aa), G6N79_RS08335 (WP_103907481.1, 327 aa)
- RbsK, 6-phosphofructokinase, ribokinase family (COG0524; EC 2.7.1.11): G6N79_RS00530 (WP_103907692.1, 330 aa), G6N79_RS07525 (WP_103907052.1, 306 aa)
- Fba, Fructose bisphosphate aldolase, class II (COG0191; EC 4.1.2.13): G6N79_RS13080 (WP_103905310.1, 359 aa)
- FbaB, Fructose bisphosphate aldolase, class IA (COG1830; EC 4.1.2.13): G6N79_RS03765 (WP_103906647.1, 354 aa)
- TpiA, Triosephosphate isomerase (COG0149; EC 5.3.1.1): G6N79_RS13350 (WP_103905256.1, 255 aa)
- GapA, Glyceraldehyde-3-phosphate dehydrogenase (COG0057; EC 1.2.1.12): G6N79_RS04710 (WP_103905515.1, 482 aa), G6N79_RS08325 (WP_103907479.1, 332 aa), G6N79_RS15465 (WP_103906104.1, 334 aa)
- Pgk, 3-phosphoglycerate kinase (COG0126; EC 2.7.2.3): G6N79_RS07470 (WP_103907043.1, 396 aa)
- GpmI, Phosphoglycerate mutase, BPG-independent (COG0696; EC 5.4.2.12): G6N79_RS13795 (WP_103905173.1, 511 aa)
- Eno, Enolase (COG0148; EC 4.2.1.11): G6N79_RS16570 (WP_103905723.1, 432 aa)
- PykF, Pyruvate kinase (COG0469; EC 2.7.1.40): G6N79_RS05780 (WP_103906731.1, 477 aa)
Not found in this genome: Glk (COG0837), Hxk (COG5026), OxdD (COG2140), Pfk2 (COG4809), Fba1 (COG3588), GpmA (COG0588), ApgM (COG3635)
